(S)-3-hydroxy-3-methylglutaryl-CoA degradation in Fusarium gaditjirri

Class: Metabolic intermediate metabolism. Proteins placed by automatic annotation (unreviewed entries).

Sub-pathway: acetoacetate from (S)-3-hydroxy-3-methylglutaryl-CoA
Step 1 of 1: hydroxymethylglutaryl-CoA lyase (EC 4.1.3.4). Genes: FGADI_13460 (A0A8H4SPJ2)
  (3S)-3-hydroxy-3-methylglutaryl-CoA = acetoacetate + acetyl-CoA [RHEA:24404]
